One subsystem of AGORA2 Anaerotruncus colihominis ERR171260, a genome-scale metabolic model of Anaerotruncus colihominis ERR171260, version 2.01: 3 reactions and 2 genes.

reaction | equation | compartment | EC | gene rule | PMID
Aminobutyraldehyde Dehydrogenase | 4-Aminobutanal + H2O + NAD+ → 4-Aminobutanoate + 2 H+ + NADH | cytosol | 1.2.1.-, 1.2.1.19, 1.2.1.3 | ERR171260.contigs.RAST.CDS.2420 or ERR171260.contigs.RAST.CDS.2417 | -
4-Aminobutyraldehyde:nad[c]+ oxidoreductase | 4-Aminobutanal + H2O + NADP+ ⇌ 4-Aminobutanoate + 2 H+ + NADPH | cytosol | 1.2.1.3 | ERR171260.contigs.RAST.CDS.2420 or ERR171260.contigs.RAST.CDS.2417 | -
Beta-Aminopropion Aldehyde:NAD+ Oxidoreductase | beta-Aminopropion aldehyde + H2O + NAD+ → beta-alanine + 2 H+ + NADH | cytosol | - | ERR171260.contigs.RAST.CDS.2420 or ERR171260.contigs.RAST.CDS.2417 | -

Subsystem: Beta-alanine metabolism